Pathway: Pinene, camphor and geraniol degradation - Paraburkholderia atlantica CCGE1002
KEGG pathway bge00907
Organism: Paraburkholderia atlantica CCGE1002 (Prokaryotes > Bacteria > Betaproteobacteria > Paraburkholderia)
Derived from the reference map by orthology, which does not show that the pathway is active here.
Class: Metabolism > Metabolism of terpenoids and polyketides

[Reactions]
3-Hydroxy-3-(4-methylpent-3-en-1-yl)glutaryl-CoA => 7-Methyl-3-oxo-6-octenoyl-CoA. 3-Hydroxy-3-(4-methylpent-3-en-1-yl)glutaryl-CoA <=> 7-Methyl-3-oxo-6-octenoyl-CoA + Acetate (R08090, EC 4.1.3.4). Catalysed by hydroxymethylglutaryl-CoA lyase: BC1002_5817, BC1002_0184, BC1002_0581, BC1002_5140, BC1002_7090.
7-Methyl-3-oxo-6-octenoyl-CoA => 5-Methylhex-4-enoyl-CoA. 7-Methyl-3-oxo-6-octenoyl-CoA + CoA <=> 5-Methylhex-4-enoyl-CoA + Acetyl-CoA (R08091, EC 2.3.1.16). Catalysed by acetyl-CoA acyltransferase: BC1002_0382.
(2E)-5-Methylhexa-2,4-dienoyl-CoA => 3-Hydroxy-5-methylhex-4-enoyl-CoA. (2E)-5-Methylhexa-2,4-dienoyl-CoA + H2O <=> 3-Hydroxy-5-methylhex-4-enoyl-CoA (R08093, EC 4.2.1.17). Catalysed by enoyl-CoA hydratase: BC1002_2744.
5-Methyl-3-oxo-4-hexenoyl-CoA => 3-Methylcrotonyl-CoA. 5-Methyl-3-oxo-4-hexenoyl-CoA + CoA <=> 3-Methylcrotonyl-CoA + Acetyl-CoA (R08095, EC 2.3.1.16). Catalysed by acetyl-CoA acyltransferase: BC1002_0382.
cis-2-Methyl-5-isopropylhexa-2,5-dienoyl-CoA => 3-Hydroxy-2,6-dimethyl-5-methylene-heptanoyl-CoA. cis-2-Methyl-5-isopropylhexa-2,5-dienoyl-CoA + H2O <=> 3-Hydroxy-2,6-dimethyl-5-methylene-heptanoyl-CoA (R06411, EC 4.2.1.17). Catalysed by enoyl-CoA hydratase: BC1002_2744.
trans-2-Methyl-5-isopropylhexa-2,5-dienoyl-CoA => 3-Hydroxy-2,6-dimethyl-5-methylene-heptanoyl-CoA. trans-2-Methyl-5-isopropylhexa-2,5-dienoyl-CoA + H2O <=> 3-Hydroxy-2,6-dimethyl-5-methylene-heptanoyl-CoA (R06412, EC 4.2.1.17). Catalysed by enoyl-CoA hydratase: BC1002_2744.
